Organism: Spiroplasma syrphidicola EA-1. Proteins placed by automatic annotation (unreviewed entries).

Sub-pathway: 5-amino-6-(D-ribitylamino)uracil from GTP
Step 1 of 4: GTP cyclohydrolase II (EC 3.5.4.25). Genes: ribBA (SSYRP_v1c07360, R4UM65)
  GTP + 4 H2O = 2,5-diamino-6-hydroxy-4-(5-phosphoribosylamino)-pyrimidine + formate + 2 phosphate + 3 H(+) [RHEA:23704]

Pathway: riboflavin biosynthesis (cofactor biosynthesis) in Spiroplasma syrphidicola EA-1.
